Phenylpropanoid biosynthesis - Prunus persica (peach)
KEGG pathway pper00940
Organism: Prunus persica (peach) (Eukaryotes > Plants > Eudicots > Rose family)
Projected from a reference pathway through KEGG orthologs, so not all of it need apply to this organism.
Class: Metabolism > Biosynthesis of other secondary metabolites

Phenylpropanoids are a group of plant secondary metabolites derived from phenylalanine and having a wide variety of functions both as structural and signaling molecules. Phenylalanine is first converted to cinnamic acid by deamination. It is followed by hydroxylation and frequent methylation to generate coumaric acid and other acids with a phenylpropane (C6-C3) unit. Reduction of the CoA-activated carboxyl groups of these acids results in the corresponding aldehydes and alcohols. The alcohols are called monolignols, the starting compounds for biosynthesis of lignin.

Monolignol biosynthesis, phenylalanine/tyrosine => monolignol (module M00039, complete in this genome)
(1) L-Phenylalanine => trans-Cinnamate. L-Phenylalanine <=> trans-Cinnamate + Ammonia (R00697, EC 4.3.1.24). Catalysed by phenylalanine ammonia-lyase: 18772065, 18784865.
(2) trans-Cinnamate => 4-Coumarate. trans-Cinnamate + [Reduced NADPH---hemoprotein reductase] + Oxygen <=> 4-Coumarate + [Oxidized NADPH---hemoprotein reductase] + H2O (R02253, EC 1.14.14.91). Catalysed by trans-cinnamate 4-monooxygenase: 18791756, 18772818.
(3) New starting compound: L-Tyrosine => 4-Coumarate. Reaction R00737. No gene is listed for this step.
(4) 4-Coumarate => p-Coumaroyl-CoA. ATP + 4-Coumarate + CoA <=> AMP + Diphosphate + p-Coumaroyl-CoA (R01616, EC 6.2.1.12). Catalysed by 4-coumarate--CoA ligase: 18775759, 18767376, 18781615, 18792923, 18772555, 18770881, 18769172, 18792004, 18786755, 18775963, 18791728.
(5) p-Coumaroyl-CoA => 4-Hydroxycinnamyl aldehyde. 4-Hydroxycinnamyl aldehyde + CoA + NADP+ <=> p-Coumaroyl-CoA + NADPH + H+ (R01615, EC 1.2.1.44). Catalysed by cinnamoyl-CoA reductase: 18783603, 18784457, 18782836.
(6) 4-Hydroxycinnamyl aldehyde => 4-Coumaryl alcohol. 4-Hydroxycinnamyl aldehyde + NADPH + H+ <=> 4-Coumaryl alcohol + NADP+ (R07437, EC 1.1.1.195). Catalysed by cinnamyl-alcohol dehydrogenase: 18777851, 18767368, 18767388, 18780288, 18784198, 18790446; cinnamyl-alcohol dehydrogenase: 18778395, 18779389.
(7) From the product of step 4: p-Coumaroyl-CoA => 4-Coumaroylshikimate. p-Coumaroyl-CoA + Shikimate <=> CoA + 4-Coumaroylshikimate (R02416, EC 2.3.1.133). Catalysed by shikimate O-hydroxycinnamoyltransferase: 18783095, 18781919, 18779361, 18781918, 18783187, 18782712, 18782933, 18784459, 18772575, 109950432, 109946874, 109948912, 18790787, 109948145, 109948832.
(8) 4-Coumaroylshikimate => 5-O-Caffeoylshikimic acid. 4-Coumaroylshikimate + [Reduced NADPH---hemoprotein reductase] + Oxygen <=> 5-O-Caffeoylshikimic acid + [Oxidized NADPH---hemoprotein reductase] + H2O (R06582, EC 1.14.14.96). Catalysed by 5-O-(4-coumaroyl)-D-quinate 3'-monooxygenase: 18789708, 18792412, 18789709, 18789678.
(9) 5-O-Caffeoylshikimic acid => Caffeoyl-CoA. 5-O-Caffeoylshikimic acid + CoA <=> Caffeoyl-CoA + Shikimate (R07433, EC 2.3.1.133). Catalysed by shikimate O-hydroxycinnamoyltransferase: 18783095, 18781919, 18779361, 18781918, 18783187, 18782712, 18782933, 18784459, 18772575, 109950432, 109946874, 109948912, 18790787, 109948145, 109948832.
(10) Caffeoyl-CoA => Feruloyl-CoA. S-Adenosyl-L-methionine + Caffeoyl-CoA <=> S-Adenosyl-L-homocysteine + Feruloyl-CoA (R01942, EC 2.1.1.104). Catalysed by caffeoyl-CoA O-methyltransferase: 18767560, 18771033, 109946237, 18786011.
(11) Feruloyl-CoA => Coniferyl aldehyde. Coniferyl aldehyde + CoA + NADP+ <=> Feruloyl-CoA + NADPH + H+ (R02193, EC 1.2.1.44). Catalysed by cinnamoyl-CoA reductase: 18783603, 18784457, 18782836.
(12) Coniferyl aldehyde => Coniferyl alcohol. Coniferyl alcohol + NADP+ <=> Coniferyl aldehyde + NADPH + H+ (R02593, EC 1.1.1.195). Catalysed by cinnamyl-alcohol dehydrogenase: 18777851, 18767368, 18767388, 18780288, 18784198, 18790446; cinnamyl-alcohol dehydrogenase: 18778395, 18779389.
(13) From the product of step 11: Coniferyl aldehyde => 5-Hydroxyconiferaldehyde. Coniferyl aldehyde + NADPH + H+ + Oxygen <=> 5-Hydroxyconiferaldehyde + NADP+ + H2O (R06572, EC 1.14.13.-). Catalysed by ferulate-5-hydroxylase: 18768550, 18771703.
(14) 5-Hydroxyconiferaldehyde => Sinapoyl aldehyde. 5-Hydroxyconiferaldehyde + S-Adenosyl-L-methionine <=> Sinapoyl aldehyde + S-Adenosyl-L-homocysteine (R06576, EC 2.1.1.68). Catalysed by caffeic acid 3-O-methyltransferase / acetylserotonin O-methyltransferase / flavone 3'-O-methyltransferase: 18786738, 18776084, 18787303, 18786962, 18786300, 18790301, 18784868.
(15) Sinapoyl aldehyde => Sinapyl alcohol. Sinapyl alcohol + NADP+ <=> Sinapoyl aldehyde + NADPH + H+ (R03918, EC 1.1.1.195). Catalysed by cinnamyl-alcohol dehydrogenase: 18777851, 18767368, 18767388, 18780288, 18784198, 18790446; cinnamyl-alcohol dehydrogenase: 18778395, 18779389.

Further reactions
  trans-Cinnamate => Cinnamoyl-CoA. ATP + trans-Cinnamate + CoA <=> AMP + Diphosphate + Cinnamoyl-CoA (R02255, EC 6.2.1.12). Catalysed by 4-coumarate--CoA ligase: 18775759, 18767376, 18781615, 18792923, 18772555, 18770881, 18769172, 18792004, 18786755, 18775963, 18791728.
  Cinnamoyl-CoA => Cinnamaldehyde. Cinnamaldehyde + CoA + NADP+ <=> Cinnamoyl-CoA + NADPH + H+ (R02506, EC 1.2.1.44). Catalysed by cinnamoyl-CoA reductase: 18783603, 18784457, 18782836.
  Cinnamoyl-CoA => p-Coumaroyl-CoA. Cinnamoyl-CoA + [Reduced NADPH---hemoprotein reductase] + Oxygen <=> p-Coumaroyl-CoA + [Oxidized NADPH---hemoprotein reductase] + H2O (R08815, EC 1.14.14.91). Catalysed by trans-cinnamate 4-monooxygenase: 18791756, 18772818.
  p-Coumaroyl-CoA => p-Coumaroyl quinic acid. p-Coumaroyl-CoA + Quinate <=> CoA + p-Coumaroyl quinic acid (R07432, EC 2.3.1.133). Catalysed by shikimate O-hydroxycinnamoyltransferase: 18783095, 18781919, 18779361, 18781918, 18783187, 18782712, 18782933, 18784459, 18772575, 109950432, 109946874, 109948912, 18790787, 109948145, 109948832.
  p-Coumaroyl quinic acid => Chlorogenate. p-Coumaroyl quinic acid + [Reduced NADPH---hemoprotein reductase] + Oxygen <=> Chlorogenate + [Oxidized NADPH---hemoprotein reductase] + H2O (R04342, EC 1.14.14.96). Catalysed by 5-O-(4-coumaroyl)-D-quinate 3'-monooxygenase: 18789708, 18792412, 18789709, 18789678.
  Chlorogenate => Caffeoyl-CoA. Caffeoyl-CoA + Quinate <=> CoA + Chlorogenate (R01945, EC 2.3.1.133). Catalysed by shikimate O-hydroxycinnamoyltransferase: 18783095, 18781919, 18779361, 18781918, 18783187, 18782712, 18782933, 18784459, 18772575, 109950432, 109946874, 109948912, 18790787, 109948145, 109948832.
  Caffeoyl-CoA => Caffeic aldehyde. Caffeic aldehyde + CoA + NADP+ <=> Caffeoyl-CoA + NADPH + H+ (R01941, EC 1.2.1.44). Catalysed by cinnamoyl-CoA reductase: 18783603, 18784457, 18782836.
  Caffeic aldehyde => Caffeyl alcohol. Caffeic aldehyde + NADPH + H+ <=> Caffeyl alcohol + NADP+ (R06571, EC 1.1.1.195). Catalysed by cinnamyl-alcohol dehydrogenase: 18777851, 18767368, 18767388, 18780288, 18784198, 18790446.
  Caffeyl alcohol => Coniferyl alcohol. Caffeyl alcohol + S-Adenosyl-L-methionine <=> Coniferyl alcohol + S-Adenosyl-L-homocysteine (R06575, EC 2.1.1.68). Catalysed by caffeic acid 3-O-methyltransferase / acetylserotonin O-methyltransferase / flavone 3'-O-methyltransferase: 18786738, 18776084, 18787303, 18786962, 18786300, 18790301, 18784868.
  Coniferyl alcohol => Coniferin. UDP-glucose + Coniferyl alcohol <=> UDP + Coniferin (R02594, EC 2.4.1.111). Catalysed by coniferyl-alcohol glucosyltransferase: 18769331, 18770907.
  Coniferyl alcohol <=> Guaiacyl lignin (R02596, EC 1.11.1.7). Catalysed by peroxidase: 18767441, 18767228, 18768241, 18778890, 18772528, 18772634, 18775501, 18780810, 18773443, 18775525, 18773006, 18774869, 18772509, 18772631, 18782145, 18782530, 18782936, 18773098, 18779566, 18771601, 18773781, 18773398, 18773464, 18773757, 18780772, 18776157, 18775243, 18774459, 18773331, 18787098, 18785759, 18787352, 18784960, 18774150, 18771351, 18781284, 18774584, 18771981, 18784375, 18782209, 18775415, 18771961, 18775965, 18776335, 18769960, 18769190, 18769477, 18771476, 18778832, 18786174, 18793843, 18779847, 18774491, 18788700, 18790974, 18793513, 18792573, 18789516, 18791044, 18790823, 18791564, 18792576, 18790724, 18789526, 18770065, 18793780, 18792772, 18793937; peroxiredoxin 6: 18790191.
  Coniferyl alcohol => 5-Hydroxyconiferyl alcohol. Coniferyl alcohol + NADPH + H+ + Oxygen <=> 5-Hydroxyconiferyl alcohol + NADP+ + H2O (R06573, EC 1.14.13.-). Catalysed by ferulate-5-hydroxylase: 18768550, 18771703.
  5-Hydroxyconiferyl alcohol => Sinapyl alcohol. 5-Hydroxyconiferyl alcohol + S-Adenosyl-L-methionine <=> Sinapyl alcohol + S-Adenosyl-L-homocysteine (R06577, EC 2.1.1.68). Catalysed by caffeic acid 3-O-methyltransferase / acetylserotonin O-methyltransferase / flavone 3'-O-methyltransferase: 18786738, 18776084, 18787303, 18786962, 18786300, 18790301, 18784868.
  Sinapyl alcohol => Syringin. UDP-glucose + Sinapyl alcohol <=> UDP + Syringin (R03605, EC 2.4.1.111). Catalysed by coniferyl-alcohol glucosyltransferase: 18769331, 18770907.
  Sinapyl alcohol <=> Syringyl lignin (R03919, EC 1.11.1.7). Catalysed by peroxidase: 18767441, 18767228, 18768241, 18778890, 18772528, 18772634, 18775501, 18780810, 18773443, 18775525, 18773006, 18774869, 18772509, 18772631, 18782145, 18782530, 18782936, 18773098, 18779566, 18771601, 18773781, 18773398, 18773464, 18773757, 18780772, 18776157, 18775243, 18774459, 18773331, 18787098, 18785759, 18787352, 18784960, 18774150, 18771351, 18781284, 18774584, 18771981, 18784375, 18782209, 18775415, 18771961, 18775965, 18776335, 18769960, 18769190, 18769477, 18771476, 18778832, 18786174, 18793843, 18779847, 18774491, 18788700, 18790974, 18793513, 18792573, 18789516, 18791044, 18790823, 18791564, 18792576, 18790724, 18789526, 18770065, 18793780, 18792772, 18793937; peroxiredoxin 6: 18790191.
  5-Hydroxyconiferyl alcohol <=> 5-Hydroxy-guaiacyl lignin (R07443, EC 1.11.1.7). Catalysed by peroxidase: 18767441, 18767228, 18768241, 18778890, 18772528, 18772634, 18775501, 18780810, 18773443, 18775525, 18773006, 18774869, 18772509, 18772631, 18782145, 18782530, 18782936, 18773098, 18779566, 18771601, 18773781, 18773398, 18773464, 18773757, 18780772, 18776157, 18775243, 18774459, 18773331, 18787098, 18785759, 18787352, 18784960, 18774150, 18771351, 18781284, 18774584, 18771981, 18784375, 18782209, 18775415, 18771961, 18775965, 18776335, 18769960, 18769190, 18769477, 18771476, 18778832, 18786174, 18793843, 18779847, 18774491, 18788700, 18790974, 18793513, 18792573, 18789516, 18791044, 18790823, 18791564, 18792576, 18790724, 18789526, 18770065, 18793780, 18792772, 18793937; peroxiredoxin 6: 18790191.
  Caffeic aldehyde => Coniferyl aldehyde. Caffeic aldehyde + S-Adenosyl-L-methionine <=> Coniferyl aldehyde + S-Adenosyl-L-homocysteine (R06574, EC 2.1.1.68). Catalysed by caffeic acid 3-O-methyltransferase / acetylserotonin O-methyltransferase / flavone 3'-O-methyltransferase: 18786738, 18776084, 18787303, 18786962, 18786300, 18790301, 18784868.
  Coniferyl aldehyde => Ferulate. Coniferyl aldehyde + H2O + NAD+ <=> Ferulate + NADH + H+ (R05700, EC 1.2.1.68). Catalysed by coniferyl-aldehyde dehydrogenase: 18769769.
  Ferulate => Feruloyl-CoA. ATP + Ferulate + CoA <=> AMP + Diphosphate + Feruloyl-CoA (R02194, EC 6.2.1.12). Catalysed by 4-coumarate--CoA ligase: 18775759, 18767376, 18781615, 18792923, 18772555, 18770881, 18769172, 18792004, 18786755, 18775963, 18791728.
  5-Hydroxyferuloyl-CoA => 5-Hydroxyconiferaldehyde. 5-Hydroxyferuloyl-CoA + NADPH + H+ <=> 5-Hydroxyconiferaldehyde + CoA + NADP+ (R06569, EC 1.2.1.44). Catalysed by cinnamoyl-CoA reductase: 18783603, 18784457, 18782836.
  5-Hydroxyconiferaldehyde => 5-Hydroxyconiferyl alcohol. 5-Hydroxyconiferaldehyde + NADPH + H+ <=> 5-Hydroxyconiferyl alcohol + NADP+ (R06570, EC 1.1.1.195). Catalysed by cinnamyl-alcohol dehydrogenase: 18777851, 18767368, 18767388, 18780288, 18784198, 18790446; cinnamyl-alcohol dehydrogenase: 18778395, 18779389.
  5-Hydroxyferuloyl-CoA => Sinapoyl-CoA. 5-Hydroxyferuloyl-CoA + S-Adenosyl-L-methionine <=> Sinapoyl-CoA + S-Adenosyl-L-homocysteine (R06578, EC 2.1.1.104). Catalysed by caffeoyl-CoA O-methyltransferase: 18767560, 18771033, 109946237, 18786011.
  Sinapoyl-CoA => Sinapoyl aldehyde. Sinapoyl aldehyde + CoA + NADP+ <=> Sinapoyl-CoA + NADPH + H+ (R02220, EC 1.2.1.44). Catalysed by cinnamoyl-CoA reductase: 18783603, 18784457, 18782836.
  Sinapoyl aldehyde => Sinapate. Sinapoyl aldehyde + NAD+ + H2O <=> Sinapate + NADH + H+ (R07441, EC 1.2.1.68). Catalysed by coniferyl-aldehyde dehydrogenase: 18769769.
  Sinapate => Sinapoyl-CoA. ATP + Sinapate + CoA <=> AMP + Diphosphate + Sinapoyl-CoA (R02221, EC 6.2.1.12). Catalysed by 4-coumarate--CoA ligase: 18775759, 18767376, 18781615, 18792923, 18772555, 18770881, 18769172, 18792004, 18786755, 18775963, 18791728.
  Sinapoyl aldehyde => Sinapate. Sinapoyl aldehyde + NADP+ + H2O <=> Sinapate + NADPH + H+ (R07442, EC 1.2.1.68). Catalysed by coniferyl-aldehyde dehydrogenase: 18769769.
  Ferulate => 5-Hydroxyferulic acid. Ferulate + NADPH + H+ + Oxygen <=> 5-Hydroxyferulic acid + NADP+ + H2O (R07440, EC 1.14.13.-). Catalysed by ferulate-5-hydroxylase: 18768550, 18771703.
  5-Hydroxyferulic acid => Sinapate. S-Adenosyl-L-methionine + 5-Hydroxyferulic acid <=> S-Adenosyl-L-homocysteine + Sinapate (R02379, EC 2.1.1.68). Catalysed by caffeic acid 3-O-methyltransferase / acetylserotonin O-methyltransferase / flavone 3'-O-methyltransferase: 18786738, 18776084, 18787303, 18786962, 18786300, 18790301, 18784868.
  5-Hydroxyferulic acid => 5-Hydroxyferuloyl-CoA. 5-Hydroxyferulic acid + CoA + ATP <=> 5-Hydroxyferuloyl-CoA + AMP + Diphosphate (R06583, EC 6.2.1.12). Catalysed by 4-coumarate--CoA ligase: 18775759, 18767376, 18781615, 18792923, 18772555, 18770881, 18769172, 18792004, 18786755, 18775963, 18791728.
  Coniferyl aldehyde => Ferulate. Coniferyl aldehyde + H2O + NADP+ <=> Ferulate + NADPH + H+ (R05701, EC 1.2.1.68). Catalysed by coniferyl-aldehyde dehydrogenase: 18769769.
  Caffeate => Caffeoyl-CoA. ATP + Caffeate + CoA <=> AMP + Diphosphate + Caffeoyl-CoA (R01943, EC 6.2.1.12). Catalysed by 4-coumarate--CoA ligase: 18775759, 18767376, 18781615, 18792923, 18772555, 18770881, 18769172, 18792004, 18786755, 18775963, 18791728.
  Caffeate => Ferulate. S-Adenosyl-L-methionine + Caffeate <=> S-Adenosyl-L-homocysteine + Ferulate (R03366, EC 2.1.1.68). Catalysed by caffeic acid 3-O-methyltransferase / acetylserotonin O-methyltransferase / flavone 3'-O-methyltransferase: 18786738, 18776084, 18787303, 18786962, 18786300, 18790301, 18784868.
  4-Coumaryl alcohol => 4-Hydroxycinnamyl alcohol 4-D-glucoside. UDP-glucose + 4-Coumaryl alcohol <=> UDP + 4-Hydroxycinnamyl alcohol 4-D-glucoside (R04005, EC 2.4.1.111). Catalysed by coniferyl-alcohol glucosyltransferase: 18769331, 18770907.
  4-Coumaryl alcohol <=> p-Hydroxyphenyl lignin (R04007, EC 1.11.1.7). Catalysed by peroxidase: 18767441, 18767228, 18768241, 18778890, 18772528, 18772634, 18775501, 18780810, 18773443, 18775525, 18773006, 18774869, 18772509, 18772631, 18782145, 18782530, 18782936, 18773098, 18779566, 18771601, 18773781, 18773398, 18773464, 18773757, 18780772, 18776157, 18775243, 18774459, 18773331, 18787098, 18785759, 18787352, 18784960, 18774150, 18771351, 18781284, 18774584, 18771981, 18784375, 18782209, 18775415, 18771961, 18775965, 18776335, 18769960, 18769190, 18769477, 18771476, 18778832, 18786174, 18793843, 18779847, 18774491, 18788700, 18790974, 18793513, 18792573, 18789516, 18791044, 18790823, 18791564, 18792576, 18790724, 18789526, 18770065, 18793780, 18792772, 18793937; peroxiredoxin 6: 18790191.
  5-O-Caffeoylshikimic acid => Caffeate. 5-O-Caffeoylshikimic acid + H2O <=> Caffeate + Shikimate (R10701, EC 3.1.1.-). Catalysed by caffeoylshikimate esterase: 18777009, 18767467, 18785179, 18790537, 18781787.

Compounds on the reference map, across all species
L-Phenylalanine; L-Tyrosine; p-Coumaroyl-CoA; Spermidine; Caffeoyl-CoA; Feruloyl-CoA; Sinapoyl-CoA; trans-Cinnamate; Sinapate; Cinnamoyl-CoA; Coniferyl alcohol; Coniferin; 4-Coumarate; Chlorogenate; Cinnamaldehyde; Sinapine; 1-O-Sinapoyl-beta-D-glucose; Caffeate; Ferulate; Syringin; Sinapyl alcohol; 4-Coumaryl alcohol; Coniferyl aldehyde; Sinapoyl malate; 4-Coumaroylshikimate; 3-(2-Carboxyethenyl)-cis,cis-muconate; 4-Hydroxycinnamyl aldehyde; Sinapoyl aldehyde; 5-Hydroxyferulic acid; 4-Hydroxystyrene; 4-Hydroxycinnamyl alcohol 4-D-glucoside; 4-Vinylcatechol; Anethole; 5-O-Caffeoylshikimic acid; Estragole; Eugenol; Methyleugenol; Isoeugenol; Methylisoeugenol; Caffeic aldehyde; 5-Hydroxyferuloyl-CoA; 5-Hydroxyconiferaldehyde; 5-Hydroxyconiferyl alcohol; Caffeyl alcohol; p-Coumaroyl quinic acid; p-Hydroxyphenyl lignin; Guaiacyl lignin; Syringyl lignin; 5-Hydroxy-guaiacyl lignin; Chavicol; N1,N5,N10-Tricoumaroyl spermidine; N1,N5,N10-Tricaffeoyl spermidine; N1,N5,N10-Triferuloyl spermidine; N1,N5,N10-Tri(hydroxyferuloyl) spermidine; N1,N5-Di(hydroxyferuloyl)-N10-sinapoyl spermidine; Coniferyl acetate; Isochavicol; Coumaryl acetate

Modules complete in this genome
  Flavanone biosynthesis, phenylalanine => naringenin (M00137)
  Monolignol biosynthesis, phenylalanine/tyrosine => monolignol (M00039)

Related pathways
  Ubiquinone and other terpenoid-quinone biosynthesis; Phenylalanine, tyrosine and tryptophan biosynthesis; Flavonoid biosynthesis; Stilbenoid, diarylheptanoid and gingerol biosynthesis
